Malonyl-CoA biosynthesis in Helicobacter apodemus

Class: Lipid metabolism. Proteins placed by automatic annotation (unreviewed entries).

Sub-pathway: malonyl-CoA from acetyl-CoA
Step 1 of 1: biotin carboxylase (EC 6.3.4.14). Genes: LS72_005665 (A0A4U8UDH7)
  N(6)-biotinyl-L-lysyl-[protein] + hydrogencarbonate + ATP = N(6)-carboxybiotinyl-L-lysyl-[protein] + ADP + phosphate + H(+) [RHEA:13501]
Step 1 of 1: acetyl-CoA carboxytransferase (EC 2.1.3.15). Genes: accA (LS72_003175, A0A099UDU0), accD (LS72_005295, A0A4U8UE94)
  N(6)-carboxybiotinyl-L-lysyl-[protein] + acetyl-CoA = N(6)-biotinyl-L-lysyl-[protein] + malonyl-CoA [RHEA:54728]

Not placed at a step:
Other members. Genes: LS72_008890 (A0A099U8T9)
